# Mucin type O-glycan biosynthesis - Clupea harengus (Atlantic herring)
KEGG pathway char00512
Organism: Clupea harengus (Atlantic herring) (Eukaryotes > Animals > Fishes > other Teleostei)
Projected from a reference pathway through KEGG orthologs, so not all of it need apply to this organism.
Class: Metabolism > Glycan biosynthesis and metabolism

## O-glycan biosynthesis, mucin type core (module M00056, partly present)
Step 1: [Protein]-L-serine + UDP-N-acetyl-D-galactosamine => Tn antigen. UDP-N-acetyl-D-galactosamine + [Protein]-L-serine <=> UDP + Tn antigen (R05907, EC 2.4.1.41). Catalysed by polypeptide N-acetylgalactosaminyltransferase: galnt2 (105888576), galnt11 (105889393), galnt9 (105889963), galnt10 (105890508), 105894134, 105896680, galnt6 (105897362), galnt1 (105898035), galnt16 (105899119), galnt18b (105901324), galnt12 (105901998), galnt4 (105902001), galnt13 (105902675), galnt5 (105902687), galnt17 (105907807), galnt3 (105907968), galntl6 (105908457), galnt7 (105908491), 122132243.
Step 2: Tn antigen => Thomsen-Friedenreich antigen. UDP-D-galactose + Tn antigen <=> UDP + Thomsen-Friedenreich antigen (R05908, EC 2.4.1.122). Catalysed by glycoprotein-N-acetylgalactosamine 3-beta-galactosyltransferase: c1galt1la (105897277), c1galt1lb (105897894); C1GALT1-specific chaperone 1: c1galt1c1 (122130587).
Step 3: Thomsen-Friedenreich antigen => (Gal)1 (GalNAc)1 (GlcNAc)1 (Ser/Thr)1. UDP-N-acetyl-D-glucosamine + Thomsen-Friedenreich antigen <=> UDP + G00025 (R05912, EC 2.4.1.102). Catalysed by N-acetylglucosaminyltransferase 3, mucin type: 105911526, 116219269, 122129496; beta-1,6-N-acetylglucosaminyltransferase 4: gcnt4a (105895483).
Step 4: From the product of step 1: Tn antigen => (GalNAc)1 (GlcNAc)1 (Ser/Thr)1. Reaction R05909. No gene is listed for this step.
Step 5: (GalNAc)1 (GlcNAc)1 (Ser/Thr)1 => (GalNAc)1 (GlcNAc)2 (Ser/Thr)1. UDP-N-acetyl-D-glucosamine + G00028 <=> UDP + G00029 (R05915, EC 2.4.1.148). Catalysed by N-acetylglucosaminyltransferase 3, mucin type: 105911526, 116219269, 122129496.
Step 6: From the product of step 1: Tn antigen => (GalNAc)1 (GlcNAc)1 (Ser/Thr)1. Reaction R05910. No gene is listed for this step.

## Further reactions
Thomsen-Friedenreich antigen => Sialyl T antigen. CMP-N-acetylneuraminate + Thomsen-Friedenreich antigen <=> CMP + Sialyl T antigen (R05913, EC 2.4.3.4). Catalysed by beta-galactoside alpha-2,3-sialyltransferase (sialyltransferase 4A): 105904934; beta-galactoside alpha-2,3-sialyltransferase (sialyltransferase 4B): st3gal2 (105892461).
Sialyl T antigen => (Gal)1 (GalNAc)1 (Neu5Ac)2 (Ser/Thr)1. CMP-N-acetylneuraminate + Sialyl T antigen <=> CMP + G00027 (R05914, EC 2.4.3.3, 2.4.3.7). Catalysed by N-acetylgalactosaminide alpha-2,6-sialyltransferase (sialyltransferase 7C): st6galnac3 (105889523); alpha-N-acetylgalactosaminide alpha-2,6-sialyltransferase (sialyltransferase 7B): st6galnac (105893590), st6galnac2 (105901726).
Thomsen-Friedenreich antigen => (Gal)1 (GalNAc)1 (Neu5Ac)1 (Ser/Thr)1. CMP-N-acetylneuraminate + Thomsen-Friedenreich antigen <=> CMP + G10794 (R12704, EC 2.4.3.3). Catalysed by alpha-N-acetylgalactosaminide alpha-2,6-sialyltransferase (sialyltransferase 7B): st6galnac, st6galnac2.
Thomsen-Friedenreich antigen => (Gal)1 (GalNAc)1 (GlcNAc)1 (Ser/Thr)1. UDP-N-acetyl-D-glucosamine + Thomsen-Friedenreich antigen <=> UDP + G13153 (R12705). Catalysed by beta-1,3-N-acetylglucosaminyltransferase 3: 105910708.
(GalNAc)1 (GlcNAc)1 (Ser/Thr)1 => (Gal)1 (GalNAc)1 (GlcNAc)1 (Ser/Thr)1. UDP-D-galactose + G00031 <=> UDP + G00032 (R07628, EC 2.4.1.-). Catalysed by beta-1,4-galactosyltransferase 5: 105893644, b4galt5 (105904282).
